A KEGG organism pathway
Organism: Enterobacter lignolyticus SCF1 (Prokaryotes > Bacteria > Enterobacteria > Pluralibacter)
Derived from the reference map by orthology, which does not show that the pathway is active here.

Reaction sequence 1
Step 1: GTP => 2,5-Diamino-6-(5-phospho-D-ribosylamino)pyrimidin-4(3H)-one. GTP + 4 H2O <=> Formate + 2,5-Diamino-6-(5-phospho-D-ribosylamino)pyrimidin-4(3H)-one + 2 Orthophosphate (R00425, EC 3.5.4.25). Catalysed by GTP cyclohydrolase II: Entcl_2509.
Step 2: 2,5-Diamino-6-(5-phospho-D-ribosylamino)pyrimidin-4(3H)-one => 5-Amino-6-(5'-phosphoribosylamino)uracil. 2,5-Diamino-6-(5-phospho-D-ribosylamino)pyrimidin-4(3H)-one + H2O <=> 5-Amino-6-(5'-phosphoribosylamino)uracil + Ammonia (R03459, EC 3.5.4.26). Catalysed by diaminohydroxyphosphoribosylaminopyrimidine deaminase / 5-amino-6-(5-phosphoribosylamino)uracil reductase: Entcl_3398.
Step 3: 5-Amino-6-(5'-phosphoribosylamino)uracil => 5-Amino-6-(5'-phospho-D-ribitylamino)uracil. 5-Amino-6-(5'-phospho-D-ribitylamino)uracil + NADP+ <=> 5-Amino-6-(5'-phosphoribosylamino)uracil + NADPH + H+ (R03458, EC 1.1.1.193). Catalysed by diaminohydroxyphosphoribosylaminopyrimidine deaminase / 5-amino-6-(5-phosphoribosylamino)uracil reductase: Entcl_3398.
Step 4: 5-Amino-6-(5'-phospho-D-ribitylamino)uracil => 5-Amino-6-(1-D-ribitylamino)uracil. 5-Amino-6-(5'-phospho-D-ribitylamino)uracil + H2O <=> 5-Amino-6-(1-D-ribitylamino)uracil + Orthophosphate (R07280, EC 3.1.3.104). Catalysed by FMN hydrolase / 5-amino-6-(5-phospho-D-ribitylamino)uracil phosphatase: Entcl_2972; FMN hydrolase / 5-amino-6-(5-phospho-D-ribitylamino)uracil phosphatase: Entcl_4223.
Step 5: New starting compound: D-Ribulose 5-phosphate => L-3,4-Dihydroxybutan-2-one 4-phosphate. D-Ribulose 5-phosphate <=> L-3,4-Dihydroxybutan-2-one 4-phosphate + Formate (R07281, EC 4.1.99.12). Catalysed by 3,4-dihydroxy 2-butanone 4-phosphate synthase: Entcl_0709.
Step 6: 5-Amino-6-(1-D-ribitylamino)uracil + L-3,4-Dihydroxybutan-2-one 4-phosphate => 6,7-Dimethyl-8-(D-ribityl)lumazine. 5-Amino-6-(1-D-ribitylamino)uracil + L-3,4-Dihydroxybutan-2-one 4-phosphate <=> 6,7-Dimethyl-8-(D-ribityl)lumazine + 2 H2O + Orthophosphate (R04457, EC 2.5.1.78). Catalysed by 6,7-dimethyl-8-ribityllumazine synthase: Entcl_3397.
Step 7: 6,7-Dimethyl-8-(D-ribityl)lumazine => Riboflavin. 2 6,7-Dimethyl-8-(D-ribityl)lumazine <=> Riboflavin + 5-Amino-6-(1-D-ribitylamino)uracil (R00066, EC 2.5.1.9). Catalysed by riboflavin synthase: Entcl_2168.
Step 8: Riboflavin => FMN. ATP + Riboflavin <=> ADP + FMN (R00549, EC 2.7.1.26). Catalysed by riboflavin kinase / FMN adenylyltransferase: Entcl_3700.
Step 9: FMN => FAD. ATP + FMN <=> Diphosphate + FAD (R00161, EC 2.7.7.2). Catalysed by riboflavin kinase / FMN adenylyltransferase: Entcl_3700.

Further reactions
- FMN => Riboflavin. FMN + H2O <=> Riboflavin + Orthophosphate (R00548, EC 3.1.3.102, 3.1.3.2). Catalysed by acid phosphatase (class B): Entcl_4115; acid phosphatase (class A): Entcl_2608; FMN hydrolase / 5-amino-6-(5-phospho-D-ribitylamino)uracil phosphatase: Entcl_2972; FMN hydrolase / 5-amino-6-(5-phospho-D-ribitylamino)uracil phosphatase: Entcl_4223.
- Riboflavin => Reduced riboflavin. Reduced riboflavin + NADP+ <=> Riboflavin + NADPH + H+ (R05707, EC 1.5.1.41). Catalysed by NAD(P)H-flavin reductase: Entcl_4194.
- FMN => Reduced FMN. Reduced FMN + NAD+ <=> FMN + NADH + H+ (R05705, EC 1.5.1.36, 1.5.1.41). Catalysed by flavin reductase (NADH): Entcl_3806; NAD(P)H-flavin reductase: Entcl_4194.
- Dimethylallyl phosphate + Reduced FMN => Prenylated FMNH2. Dimethylallyl phosphate + Reduced FMN <=> Prenylated FMNH2 + Orthophosphate (R11225, EC 2.5.1.129). Catalysed by flavin prenyltransferase: Entcl_1414.
- Riboflavin => Reduced riboflavin. Reduced riboflavin + NAD+ <=> Riboflavin + NADH + H+ (R09750, EC 1.5.1.36, 1.5.1.41). Catalysed by flavin reductase (NADH): Entcl_3806; NAD(P)H-flavin reductase: Entcl_4194.
- FAD => FADH2. FADH2 + NAD+ <=> FAD + NADH + H+ (R09748, EC 1.5.1.36). Catalysed by flavin reductase (NADH): Entcl_3806.
- Dimethylallyl diphosphate => Dimethylallyl phosphate. Dimethylallyl diphosphate + H2O <=> Dimethylallyl phosphate + Orthophosphate (R12896, EC 3.6.1.-). Catalysed by ADP-ribose diphosphatase: Entcl_0718; phosphatase NudJ: Entcl_2660.
- Prenol => Dimethylallyl phosphate. Prenol + ATP <=> Dimethylallyl phosphate + ADP (R12897, EC 2.7.1.-). Catalysed by hydroxyethylthiazole kinase: Entcl_1595.

This pathway is Riboflavin metabolism - Enterobacter lignolyticus SCF1.
KEGG pathway esc00740
Class: Metabolism > Metabolism of cofactors and vitamins

Modules complete in this genome
- Riboflavin biosynthesis, plants and bacteria, GTP => riboflavin/FMN/FAD (M00125)
